Teichoic acid biosynthesis - Streptomyces vinaceusdrappus
KEGG pathway svq00552
Organism: Streptomyces vinaceusdrappus (Prokaryotes > Bacteria > Actinomycetota > Streptomyces)
Derived from the reference map by orthology, which does not show that the pathway is active here.
Only part of this genome's gene assignments is listed here.
Class: Metabolism > Glycan biosynthesis and metabolism

Reactions
- di-trans,poly-cis-Undecaprenyl diphosphate => di-trans,poly-cis-Undecaprenyl phosphate. di-trans,poly-cis-Undecaprenyl diphosphate + H2O <=> di-trans,poly-cis-Undecaprenyl phosphate + Orthophosphate (R05627, EC 3.6.1.27). Catalysed by undecaprenyl-diphosphatase: N6Q81_16440.
